A KEGG organism pathway
Organism: Geobacter metallireducens (Prokaryotes > Bacteria > Thermodesulfobacteriota > Geobacter)
Derived from the reference map by orthology, which does not show that the pathway is active here.

Reactions:
  L-Aspartate => 4-Phospho-L-aspartate. ATP + L-Aspartate <=> ADP + 4-Phospho-L-aspartate (R00480, EC 2.7.2.4). Catalysed by aspartate kinase: Gmet_1880.
  Sulfate => Adenylyl sulfate. ATP + Sulfate <=> Diphosphate + Adenylyl sulfate (R00529, EC 2.7.7.4). Catalysed by sulfate adenylyltransferase subunit 1: cysN (Gmet_2860); sulfate adenylyltransferase subunit 2: cysD (Gmet_2859).
  Pyruvate + L-Aspartate 4-semialdehyde => (2S,4S)-4-Hydroxy-2,3,4,5-tetrahydrodipicolinate. L-Aspartate 4-semialdehyde + Pyruvate <=> (2S,4S)-4-Hydroxy-2,3,4,5-tetrahydrodipicolinate + H2O (R10147, EC 4.3.3.7). Catalysed by 4-hydroxy-tetrahydrodipicolinate synthase: dapA (Gmet_0211).
  (2S,4S)-4-Hydroxy-2,3,4,5-tetrahydrodipicolinate => 2,3,4,5-Tetrahydrodipicolinate. 2,3,4,5-Tetrahydrodipicolinate + NAD+ + H2O <=> (2S,4S)-4-Hydroxy-2,3,4,5-tetrahydrodipicolinate + NADH + H+ (R04198, EC 1.17.1.8). Catalysed by 4-hydroxy-tetrahydrodipicolinate reductase: dapB (Gmet_0212).
  (2S,4S)-4-Hydroxy-2,3,4,5-tetrahydrodipicolinate => 2,3,4,5-Tetrahydrodipicolinate. 2,3,4,5-Tetrahydrodipicolinate + NADP+ + H2O <=> (2S,4S)-4-Hydroxy-2,3,4,5-tetrahydrodipicolinate + NADPH + H+ (R04199, EC 1.17.1.8). Catalysed by 4-hydroxy-tetrahydrodipicolinate reductase: dapB.

Other genes on the map:
  asd-2 (Gmet_0603): aspartate-4-semialdehyde dehydrogenase [K00133; EC 1.2.1.11]
  asd-1 (Gmet_0604): aspartate-4-semialdehyde dehydrogenase [K00133; EC 1.2.1.11]

This pathway is Monobactam biosynthesis - Geobacter metallireducens.
KEGG pathway gme00261
Class: Metabolism > Biosynthesis of other secondary metabolites
